Regulon: Brast04G090000 targets (part 3 of 3)
Species: Brachypodium stacei
Database: PlantRegMap
Method: promoter scan with the factor's binding motif, no further support

Genes with the motif in their promoter, continued:
Brast08G227000, Brast02G393800, Brast02G150100, Brast06G241400, Brast07G114600, Brast02G184700, Brast01G248100, Brast03G001000, Brast09G127800, Brast01G318400, Brast06G100200, Brast07G208300, Brast07G156700, Brast02G288700, Brast05G121400, Brast06G169100, Brast07G109500, Brast06G104800, Brast09G155300, Brast01G371600, Brast03G107800, Brast06G149700, Brast03G284200, Brast02G385400, Brast06G145800,
Brast03G073800, Brast06G150000, Brast09G240000, Brast03G072400, Brast08G045900, Brast02G136600, Brast09G241000, Brast05G077100, Brast04G259800, Brast09G126900, Brast05G191000, Brast03G279800, Brast02G176200, Brast02G344700, Brast03G071800, Brast03G197800, Brast03G035400, Brast10G087200, Brast09G019000, Brast02G178100, Brast05G161400, Brast04G196600, Brast03G021700, Brast10G051200, Brast01G353300,
Brast02G293200, Brast05G124900, Brast04G124800, Brast05G030000, Brast02G177500, Brast10G140500, Brast01G279400, Brast04G029600, Brast04G186100, Brast04G117500, Brast02G087200, Brast06G141900, Brast01G186100, Brast02G066900, Brast10G190900, Brast03G159100, Brast05G253500, Brast04G215100, Brast08G212000, Brast02G082100, Brast02G340800, Brast01G352100, Brast07G077900, Brast04G262800, Brast06G029100,
Brast08G053800, Brast02G168300, Brast03G067100, Brast03G129300, Brast09G173300, Brast02G293500, Brast02G307700, Brast06G019200, Brast01G268600, Brast02G383600, Brast09G238500, Brast10G031000, Brast04G336100, Brast03G082100, Brast08G083500, Brast08G046600, Brast02G016200, Brast03G016100, Brast05G085200, Brast05G052700, Brast03G008400, Brast02G276100, Brast04G150300, Brast01G245700, Brast01G187600,
Brast05G032600, Brast01G250700, Brast04G330700, Brast05G111900, Brast05G246900, Brast02G338500, Brast10G177200, Brast05G180800, Brast05G174200, Brast09G131400, Brast08G250300, Brast01G201800, Brast06G226400, Brast04G158300, Brast01G218600, Brast03G279100, Brast04G199700, Brast07G200800, Brast08G176600, Brast03G147500, Brast03G113600, Brast05G220200, Brast03G140700, Brast04G112100, Brast01G287900,
Brast07G235800, Brast09G199000, Brast04G090100, Brast10G050600, Brast06G151200, Brast09G260400, Brast02G303600, Brast08G074700, Brast06G107400, Brast09G105900, Brast09G093800, Brast05G076400, Brast09G167300, Brast06G022500, Brast06G043300, Brast06G240300, Brast05G188700, Brast05G244800, Brast07G015100, Brast04G057600, Brast07G172000, Brast09G251200, Brast06G002800, Brast05G290400, Brast09G211900,
Brast09G169600, Brast10G166800, Brast04G321900, Brast05G082600, Brast05G188600, Brast06G148700, Brast08G183200, Brast09G176200, Brast03G163100, Brast01G138100, Brast02G182500, Brast03G267700, Brast02G055800, Brast05G022600, Brast01G111100, Brast07G056900, Brast06G014300, Brast01G244500, Brast01G330900, Brast03G097800, Brast06G118600, Brast07G209800, Brast02G342000, Brast01G120600, Brast04G256700,
Brast09G250100, Brast07G023200, Brast10G154200, Brast10G059900, Brast01G408700, Brast04G290600, Brast07G064900, Brast01G329800, Brast01G391700, Brast04G222700, Brast01G257800, Brast03G158100, Brast04G008100, Brast04G110400, Brast08G078500, Brast01G255700, Brast06G099100, Brast06G030400, Brast02G313500, Brast07G214400, Brast03G033500, Brast08G240800, Brast01G413600, Brast08G019300, Brast08G248200,
Brast05G222700, Brast07G093500, Brast09G257800, Brast05G295900, Brast02G235100, Brast08G207800, Brast01G009600, Brast04G293300, Brast02G375100, Brast02G130900, Brast10G010400, Brast02G092700, Brast06G068000, Brast02G382300, Brast03G241400, Brast03G281200, Brast08G248300, Brast08G065000, Brast03G036500, Brast02G128200, Brast07G035900, Brast03G239100, Brast05G061300, Brast06G122400, Brast01G335500,
Brast01G381200, Brast02G209400, Brast02G008300, Brast09G062900, Brast07G122900, Brast02G318400, Brast02G307100, Brast05G162700, Brast10G153400, Brast01G039600, Brast06G038600, Brast01G381900, Brast04G131900, Brast05G227000, Brast02G341400, Brast02G069700, Brast08G051800, Brast09G127100, Brast05G133900, Brast03G083300, Brast09G089300, Brast09G248900, Brast10G130000, Brast05G075900, Brast04G003100,
Brast06G038400, Brast03G130300, Brast01G292100, Brast07G132700, Brast01G388300, Brast08G215100, Brast06G176500, Brast04G246800, Brast04G054200, Brast04G228800, Brast01G162200, Brast03G140800, Brast07G044400, Brast04G315500, Brast02G086800, Brast09G239100, Brast01G232600, Brast03G176800, Brast02G315700, Brast05G238000, Brast06G184600, Brast09G073200, Brast05G260600, Brast03G123300, Brast01G232000,
Brast01G397600, Brast01G384300, Brast01G163900, Brast05G299800, Brast03G301200, Brast07G179400, Brast02G238800, Brast07G150200, Brast04G043200, Brast02G229300, Brast03G094000, Brast03G022900, Brast10G163900, Brast02G243600, Brast10G027200, Brast05G049500, Brast04G214600, Brast10G156100, Brast10G179300, Brast02G126800, Brast03G022400, Brast07G130400, Brast06G175900, Brast02G341600, Brast10G054900,
Brast03G034400, Brast03G072100, Brast06G233900, Brast08G019100, Brast04G150100, Brast03G246900, Brast01G258600, Brast02G268300, Brast06G005100, Brast02G369300, Brast04G296700, Brast08G091300, Brast09G105400, Brast05G023900, Brast01G058200, Brast06G187100, Brast03G122500, Brast08G182600, Brast05G024400, Brast06G069400, Brast07G137200, Brast09G092400, Brast02G380800, Brast01G393100, Brast02G035300,
Brast01G131100, Brast03G204700, Brast04G242000, Brast03G292800, Brast10G090600, Brast08G158200, Brast08G013000, Brast01G351800, Brast08G084500, Brast08G008400, Brast06G158100, Brast06G124400, Brast02G177300, Brast08G083100, Brast07G051800, Brast10G114400, Brast02G228700, Brast04G055700, Brast06G068200, Brast01G022900, Brast10G064300, Brast05G092400, Brast04G021600, Brast02G169800, Brast04G209000,
Brast07G035300, Brast04G136500, Brast05G230200, Brast07G174400, Brast03G235900, Brast08G113500, Brast05G160900, Brast04G079400, Brast02G132100, Brast04G017300, Brast08G188200, Brast02G174300, Brast04G174500, Brast02G345100, Brast05G186800, Brast07G123300, Brast03G177300, Brast04G151700, Brast06G155600, Brast05G049900, Brast02G033900, Brast06G195300, Brast02G174600, Brast06G060300, Brast03G181700,
Brast06G026900, Brast03G239900, Brast09G029300, Brast03G071300, Brast03G035700, Brast03G297900, Brast05G168200, Brast02G209000, Brast10G016800, Brast07G097700, Brast05G040600, Brast01G188300, Brast02G143700, Brast04G279500, Brast10G011800, Brast09G114500, Brast04G286300, Brast08G220500, Brast02G298900, Brast01G099600, Brast06G144900, Brast08G124600, Brast05G053700, Brast03G113700, Brast07G074100,
Brast05G034500, Brast02G056600, Brast06G131800, Brast08G199300, Brast03G047200, Brast08G172000, Brast04G294100, Brast03G170300, Brast10G125600, Brast08G245200, Brast07G183000, Brast06G132300, Brast06G037700, Brast09G141600, Brast08G176100, Brast02G208700, Brast10G161100, Brast07G162600, Brast10G009700, Brast06G119800, Brast06G134600, Brast07G141700, Brast09G235500, Brast01G151300, Brast09G136100,
Brast01G204200, Brast04G199200, Brast02G223800, Brast08G188800, Brast04G066900, Brast09G212500, Brast03G137100, Brast01G359600, Brast05G084900, Brast01G001500, Brast03G171200, Brast06G006700, Brast09G270200, Brast01G240000, Brast02G167800, Brast01G049600, Brast09G204800, Brast08G020700, Brast01G209100, Brast09G262400, Brast03G174300, Brast09G204600, Brast01G317700, Brast07G136300, Brast02G006200,
Brast06G247800, Brast09G144800, Brast01G116300, Brast02G069900, Brast04G128900, Brast08G232100, Brast02G326900, Brast05G119000, Brast09G034600, Brast09G161300, Brast06G240400, Brast05G280000, Brast03G311500, Brast07G244500, Brast07G094700, Brast02G337500, Brast02G224200, Brast04G061900, Brast03G106500, Brast01G207900, Brast06G010200, Brast04G237900, Brast05G145000, Brast03G114100, Brast04G007700,
Brast09G159800, Brast05G233000, Brast09G113400, Brast08G221000, Brast07G129800, Brast10G140200, Brast06G210600, Brast06G175000, Brast10G069700, Brast10G041300, Brast05G284000, Brast04G333500, Brast05G273000, Brast03G234700, Brast01G136600, Brast01G077900, Brast03G287200, Brast07G106300, Brast07G083500, Brast10G061500, Brast01G404900, Brast07G157500, Brast02G159800, Brast05G289900, Brast09G126600,
Brast05G135700, Brast10G030700, Brast06G002100, Brast06G187700, Brast05G142400, Brast02G233100, Brast06G203300, Brast04G093400, Brast05G140300, Brast04G240400, Brast10G003900, Brast07G235500, Brast02G298300, Brast08G009700, Brast04G327700, Brast10G090000, Brast08G210200, Brast10G113600, Brast08G021800, Brast01G273700, Brast02G241500, Brast06G232500, Brast06G173800, Brast01G114100, Brast04G033200,
Brast08G012600, Brast03G249900, Brast03G152400, Brast04G310500, Brast03G113100, Brast10G071400, Brast06G205300, Brast07G157000, Brast04G033700, Brast08G144800, Brast03G249300, Brast04G065600, Brast05G126000, Brast05G217600, Brast09G184700, Brast02G268600, Brast10G156200, Brast08G239100, Brast08G005100, Brast01G104800, Brast07G110500, Brast05G286400, Brast07G241500, Brast02G105700, Brast09G029000,
Brast05G047600, Brast06G171700, Brast09G118300, Brast05G193900, Brast03G230700, Brast04G167000, Brast04G328600, Brast06G013600, Brast02G009700, Brast04G114300, Brast04G171800, Brast03G040400, Brast02G326200, Brast01G044900, Brast10G198100, Brast02G146400, Brast05G112400, Brast07G146000, Brast03G150600, Brast06G129500, Brast08G040600, Brast08G206100, Brast08G011400, Brast04G057300, Brast04G150000,
Brast08G134400, Brast08G017100, Brast02G028500, Brast04G327400, Brast01G147000, Brast02G291500, Brast04G193300, Brast06G146000, Brast10G080100, Brast07G211700, Brast09G017500, Brast04G231400, Brast07G193000, Brast05G000500, Brast07G232000, Brast09G265300, Brast05G103600, Brast02G076200, Brast04G292800, Brast03G042200, Brast05G130300, Brast02G094200, Brast02G174900, Brast02G095700, Brast01G165800,
Brast02G190700, Brast05G035800, Brast04G006900, Brast04G262500, Brast10G091900, Brast01G050400, Brast06G201800, Brast05G290300, Brast02G201200, Brast05G301900, Brast04G326400, Brast03G097100, Brast01G356700, Brast07G086100, Brast01G220700, Brast07G166900, Brast07G063300, Brast04G018200, Brast01G356100, Brast09G078300, Brast01G205100, Brast04G212100, Brast09G211100, Brast04G030700, Brast02G024400,
Brast05G183200, Brast07G139000, Brast08G241600, Brast04G337100, Brast02G375900, Brast05G213300, Brast01G120400, Brast09G090800, Brast06G026100, Brast04G306000, Brast10G137400, Brast08G055600, Brast02G167900, Brast03G309400, Brast07G035400, Brast09G106700, Brast06G006600, Brast08G172900, Brast05G095000, Brast08G065400, Brast08G039500, Brast06G239400, Brast05G132700, Brast01G398000, Brast03G166400,
Brast05G036300, Brast02G063400, Brast09G232400, Brast06G140200, Brast05G069800, Brast08G109000, Brast03G163500, Brast01G165200, Brast02G147400, Brast06G061000, Brast07G051900, Brast02G004000, Brast05G297700, Brast05G011000, Brast04G078400, Brast10G020200, Brast07G014200, Brast08G246400, Brast01G187500, Brast09G206500, Brast01G080200, Brast08G238400, Brast10G068400, Brast04G262700, Brast04G039000,
Brast01G125200, Brast02G288100, Brast01G396600, Brast07G046300, Brast10G052900, Brast07G216700, Brast01G239400, Brast04G033900, Brast07G233100, Brast05G284400, Brast04G050100, Brast09G269600, Brast02G344300, Brast10G036000, Brast02G146600, Brast04G256100, Brast06G217800, Brast06G088600, Brast03G163400, Brast08G131100, Brast01G322000, Brast05G257100, Brast09G042500, Brast04G195700, Brast06G023400,
Brast10G150000, Brast01G384800, Brast05G002700, Brast03G104800, Brast07G038900, Brast10G090300, Brast01G215800, Brast08G210700, Brast02G056300, Brast04G122600, Brast01G130300, Brast04G296900, Brast01G036900, Brast06G172000, Brast01G013500, Brast06G052900, Brast10G157100, Brast01G103300, Brast04G228700, Brast10G192100, Brast09G243900, Brast06G158400, Brast05G057700, Brast02G136500, Brast09G175400,
Brast03G177100, Brast04G134600, Brast05G041800, Brast08G076400, Brast02G205500, Brast08G003300, Brast04G082900, Brast03G092800, Brast09G171200, Brast01G065600, Brast05G213600, Brast03G212700, Brast04G084600, Brast10G137000, Brast06G027900, Brast09G060700, Brast02G327200, Brast08G101400, Brast09G084700, Brast02G112600, Brast01G076400, Brast05G198600, Brast08G005400, Brast05G091100, Brast09G166600,
Brast09G199400, Brast07G134400, Brast01G356300, Brast07G070300, Brast01G395800, Brast07G074600, Brast04G245400, Brast02G013800, Brast03G040700, Brast09G003600, Brast05G167200, Brast08G163300, Brast03G085000, Brast09G220800, Brast01G392600, Brast07G027800, Brast04G195800, Brast02G199500, Brast10G079700, Brast05G203600, Brast04G246200, Brast08G093200, Brast01G052000, Brast08G025700, Brast02G014600,
Brast05G238700, Brast10G179400, Brast03G143700, Brast05G092200, Brast06G223600, Brast07G010100, Brast09G164600, Brast04G133000, Brast01G088500, Brast01G384400, Brast07G079700, Brast06G212700, Brast04G277800, Brast03G043300, Brast07G179900, Brast08G127100, Brast04G312100, Brast10G072500, Brast08G075100, Brast07G180600, Brast10G194400, Brast06G155300, Brast01G364400, Brast06G083000, Brast01G166600,
Brast04G107100, Brast05G284100, Brast03G200300, Brast01G055000, Brast02G131400, Brast02G129800, Brast02G060300, Brast05G271000, Brast10G137300, Brast05G191500, Brast06G054900, Brast10G159200, Brast04G080400, Brast09G255000, Brast10G005500, Brast10G200100, Brast05G112700, Brast09G211500, Brast02G395100, Brast03G221600, Brast04G218500, Brast09G189000, Brast01G027600, Brast02G210300, Brast03G244800,
Brast10G082300, Brast03G293400, Brast10G078600, Brast08G044200, Brast05G201300, Brast06G138400, Brast08G181100, Brast01G369600, Brast07G086300, Brast09G130400, Brast01G400300, Brast10G093100, Brast05G004400, Brast05G060200, Brast06G133300, Brast03G219700, Brast09G008600, Brast07G063700, Brast01G235600, Brast06G231600, Brast08G013200, Brast05G257800, Brast05G257500, Brast03G025000, Brast09G025000,
Brast08G205600, Brast10G140000, Brast03G049200, Brast07G140400, Brast01G195600, Brast01G273200, Brast08G160500, Brast03G001900, Brast03G306700, Brast10G085600, Brast05G120000, Brast07G121200, Brast05G246200, Brast03G067500, Brast01G189600, Brast02G321600, Brast06G022800, Brast09G110100, Brast05G086200, Brast02G194500, Brast08G185800, Brast02G378200, Brast10G150100, Brast01G185400, Brast07G058700,
Brast08G044700, Brast04G188600, Brast07G002200, Brast08G036700, Brast08G048800, Brast08G163400, Brast10G028900, Brast07G193500, Brast09G204500, Brast03G090800, Brast10G150400, Brast08G168400, Brast04G113400, Brast01G242300, Brast06G167300, Brast04G170800, Brast09G051400, Brast02G202700, Brast07G018500, Brast03G208700, Brast04G042400, Brast01G413300, Brast09G179300, Brast01G173300, Brast05G180700,
Brast04G203400, Brast06G093700, Brast05G249600, Brast03G041000, Brast06G030100, Brast09G168800, Brast01G085400, Brast02G356500, Brast01G397200, Brast08G212900, Brast07G003600, Brast03G215300, Brast09G173500, Brast10G048400, Brast03G177000, Brast05G289600, Brast08G208600, Brast02G143300, Brast06G077500, Brast06G012200, Brast01G412200, Brast07G163800, Brast10G138500, Brast04G223500, Brast01G014200,
Brast02G011600, Brast07G064100, Brast10G187700, Brast02G277200, Brast02G261900, Brast01G155700, Brast10G106000, Brast04G164500, Brast06G213900, Brast02G082500, Brast08G218800, Brast05G005000, Brast03G215600, Brast05G148500, Brast03G263500, Brast03G206200, Brast02G109600, Brast05G075200, Brast05G062200, Brast09G174700, Brast10G062900, Brast03G070700, Brast02G142400, Brast08G204700, Brast08G107700,
Brast05G229500, Brast01G322100, Brast07G097300, Brast02G090700, Brast01G409600, Brast01G201700, Brast06G240200, Brast08G248100, Brast08G141600, Brast03G115300, Brast03G240500, Brast06G010800, Brast04G078000, Brast04G120600, Brast06G052300, Brast06G080600, Brast10G060900, Brast07G176300, Brast01G173100, Brast10G049200, Brast02G260400, Brast08G041200, Brast07G205900, Brast06G007900, Brast08G080100,
Brast05G234000, Brast06G157300, Brast10G065000, Brast01G374000, Brast02G232700, Brast05G003800, Brast05G049600, Brast04G016400, Brast01G362100, Brast03G062600, Brast05G146000, Brast02G362200, Brast03G288200, Brast06G152900, Brast01G273300, Brast02G237200, Brast02G107100, Brast03G031300, Brast09G097700, Brast10G178200, Brast04G071600, Brast06G227900, Brast05G296600, Brast01G245500, Brast05G208700,
Brast02G018000, Brast02G266800, Brast10G147000, Brast07G042200, Brast05G135300, Brast05G059800, Brast01G090800, Brast03G122300, Brast07G073700, Brast03G021600, Brast02G045600, Brast09G004000, Brast03G092400, Brast01G305900, Brast09G246000, Brast10G058900, Brast06G159400, Brast01G222700, Brast03G181800, Brast04G127700, Brast06G243100, Brast04G021000, Brast07G016500, Brast09G026800, Brast06G114700,
Brast04G256600, Brast04G034200, Brast04G127000, Brast05G273100, Brast06G193300, Brast08G068700, Brast02G079700, Brast08G149600, Brast02G053200, Brast04G307200, Brast01G319300, Brast05G136500, Brast01G172800, Brast02G247500, Brast05G211500, Brast07G110800, Brast01G058400, Brast04G243800, Brast02G200600, Brast03G009600, Brast02G188300, Brast04G089300, Brast02G248100, Brast07G003500, Brast07G095800,
Brast07G126500, Brast06G063300, Brast02G211000, Brast08G068900, Brast10G051300, Brast09G227700, Brast06G196600, Brast06G103900, Brast07G038300, Brast03G136700, Brast01G371700, Brast05G283300, Brast03G305700, Brast04G252100, Brast10G009400, Brast07G030800, Brast03G096400, Brast08G186500, Brast10G009200, Brast01G359400, Brast05G065000, Brast02G268000, Brast01G274800, Brast08G234200, Brast02G007700,
Brast07G119300, Brast10G080400, Brast01G014600, Brast01G076600, Brast08G124100, Brast06G057800, Brast03G043400, Brast07G182900, Brast08G013800, Brast05G299000, Brast07G194300, Brast09G004300, Brast09G069500, Brast04G236900, Brast05G160400, Brast01G352000, Brast01G179000, Brast04G281300, Brast05G174400, Brast02G381600, Brast02G165300, Brast01G376900, Brast08G148100, Brast01G033600, Brast06G208800,
Brast07G139100, Brast07G230900, Brast04G206600, Brast07G239000, Brast03G065900, Brast03G155200, Brast05G235700, Brast07G116000, Brast07G055500, Brast08G113800, Brast05G232800, Brast02G313000, Brast02G334200, Brast06G049100, Brast03G080900, Brast03G058500, Brast08G082400, Brast05G299200, Brast06G029500, Brast08G139500, Brast06G044900, Brast06G002700, Brast04G132700, Brast02G002800, Brast07G044500,
Brast08G218300, Brast08G147600, Brast10G008900, Brast03G013200, Brast03G013700, Brast02G028600, Brast05G034800, Brast10G020300, Brast10G086400, Brast02G000700, Brast01G300800, Brast09G242600, Brast08G098600, Brast04G244800, Brast10G069000, Brast07G001200, Brast05G072000, Brast08G244700, Brast01G085600, Brast02G317500, Brast10G070300, Brast05G189800, Brast01G060900, Brast04G311400, Brast05G017500,
Brast04G079600, Brast03G049400, Brast01G213000, Brast06G240500, Brast01G176000, Brast01G133300, Brast04G249900, Brast10G008600, Brast01G214600, Brast04G004300, Brast04G335200, Brast04G058500, Brast06G201200, Brast02G301900, Brast04G201900, Brast09G005900, Brast07G109800, Brast01G069500, Brast01G322800, Brast02G328500, Brast03G197600, Brast09G014500, Brast07G207500, Brast02G211600, Brast02G179000,
Brast10G096600, Brast05G250700, Brast02G091200, Brast06G047300, Brast07G112800, Brast06G212900, Brast04G247400, Brast01G361800, Brast06G021900, Brast03G250900, Brast01G087600, Brast02G104500, Brast07G036900, Brast09G175900, Brast04G157200, Brast09G083800, Brast01G334800, Brast01G143200, Brast01G364100, Brast09G010000, Brast07G157400, Brast05G281800, Brast01G357900, Brast05G095200, Brast09G047000,
Brast02G250100, Brast05G262900, Brast02G092800, Brast02G339500, Brast07G039800, Brast04G056500, Brast04G134100, Brast01G393300, Brast04G297400, Brast03G086600, Brast01G395900, Brast01G068400, Brast10G172400, Brast05G285800, Brast05G243000, Brast03G002400, Brast09G109100, Brast07G020600, Brast01G201200, Brast05G026300, Brast02G316900, Brast02G359500, Brast02G115400, Brast09G173900, Brast03G276000,
Brast10G165800, Brast01G332800, Brast03G308000, Brast10G151100, Brast02G336000, Brast08G218100, Brast04G138200, Brast04G157700, Brast09G105000, Brast05G165600, Brast04G186400, Brast02G174000, Brast05G032200, Brast05G090400, Brast04G317300, Brast06G229200, Brast04G125600, Brast08G040200, Brast01G138300, Brast10G184900, Brast06G094900, Brast10G026000, Brast07G169500, Brast01G286600, Brast05G268100,
Brast03G185400, Brast08G136500, Brast02G004400, Brast03G099600, Brast01G086500, Brast10G017100, Brast01G296200, Brast07G124100, Brast02G213000, Brast05G244000, Brast08G014100, Brast02G339700, Brast07G096000, Brast03G055600, Brast08G120700, Brast06G101700, Brast03G120400, Brast07G052900, Brast04G026700, Brast02G131200, Brast01G061000, Brast10G039300, Brast09G220300, Brast09G205200, Brast10G008800,
Brast03G251400, Brast03G236900, Brast07G184600, Brast01G153200, Brast02G109700, Brast03G224800, Brast01G119500, Brast05G014100, Brast08G039800, Brast01G010800, Brast10G180900, Brast02G359100, Brast08G098000, Brast01G305100, Brast06G247000, Brast01G091800, Brast08G065500, Brast04G262400, Brast04G029000, Brast06G188600, Brast04G274100, Brast10G052600, Brast07G014100, Brast08G230100, Brast01G342300,
Brast08G081700, Brast04G146200, Brast02G172700, Brast09G166700, Brast03G137200, Brast02G122300, Brast02G011400, Brast02G113400, Brast01G329700, Brast05G099200, Brast04G212700, Brast10G178800, Brast03G270000, Brast04G261000, Brast09G067900, Brast08G223600, Brast08G213400, Brast02G328100, Brast02G134700, Brast10G147800, Brast04G055400, Brast06G205000, Brast04G065700, Brast08G248700, Brast03G070600,
Brast03G092100, Brast03G117700, Brast07G097200, Brast04G176400, Brast01G078500, Brast09G026500, Brast06G142000, Brast01G204500, Brast01G078000, Brast04G045700, Brast06G052500, Brast09G098800, Brast05G288300, Brast02G083300, Brast06G094500, Brast05G165900, Brast04G187300, Brast01G138400, Brast01G231900, Brast03G201700, Brast06G088900, Brast09G038000, Brast05G254900, Brast08G140500, Brast05G140100,
Brast05G185400, Brast01G186000, Brast09G236600, Brast10G120500, Brast06G028100, Brast10G069100, Brast08G174700, Brast06G004400, Brast09G159900, Brast04G337400, Brast05G124700, Brast07G081500, Brast10G042700, Brast09G090400, Brast09G082400, Brast10G109100, Brast05G232900, Brast01G155600, Brast09G037500, Brast02G162100, Brast02G001000, Brast02G127800, Brast05G102800, Brast01G194900, Brast01G040100,
Brast04G016500, Brast08G144300, Brast09G216100, Brast06G049200, Brast04G217800, Brast02G377200, Brast06G247700, Brast05G117000, Brast04G286400, Brast06G177000, Brast03G219900, Brast05G182400, Brast04G156400, Brast06G148500, Brast03G005300, Brast10G117000, Brast01G144800, Brast01G058600, Brast03G126900, Brast06G039300, Brast02G067800, Brast09G190300, Brast01G387800, Brast04G115800, Brast05G283800,
Brast03G153700, Brast01G227200, Brast09G149200, Brast01G140200, Brast05G042500, Brast07G000700, Brast04G240100, Brast06G041700, Brast04G249500, Brast04G257200, Brast04G230200, Brast04G184600, Brast08G137300, Brast04G171200, Brast02G376500, Brast10G066500, Brast06G246000, Brast02G168500, Brast07G187200, Brast03G247100, Brast07G129000, Brast03G133000, Brast01G051000, Brast02G078500, Brast08G190300,
Brast07G172400, Brast04G266400, Brast01G080700, Brast03G311900, Brast07G042300
